One subsystem of Gut microbiome atlas model msp_0561, a genome-scale metabolic model of unclassified Lachnospiraceae (metagenomic species pangenome msp_0561): 27 reactions.
The model file names no subsystems; reactions are grouped by the subsystem or pathway that their identifiers have in BiGG, VMH, KEGG or MetaCyc, so a group may be only a fragment of its pathway.

- H2O + NADP + 2,5-Dioxopentanoate => NADPH + 2-Oxoglutarate + 2 H+ in the cytosol. 2,5-dioxopentanoate:NADP+ 5-oxidoreductase (EC 1.2.1.26), no gene assigned.
- UTP + Glucose-1-phosphate <=> PPi + UDP-glucose in the cytosol. UTP:alpha-D-glucose-1-phosphate uridylyltransferase (EC 2.7.7.9), no gene assigned.
- H2O + 2 NAD + UDP-glucose => 2 NADH + 3 H+ + UDPglucuronate in the cytosol. UDPglucose:NAD+ oxidoreductase (EC 1.1.1.22), no gene assigned.
- Xylose <=> D-Lyxulose in the cytosol. D-Xylose ketol-isomerase (EC 5.3.1.5), no gene assigned.
- ATP + D-Lyxulose => ADP + D-Xylulose5-phosphate in the cytosol. ATP:D-xylulose 5-phosphotransferase (EC 2.7.1.17), no gene assigned.
- L-ribulose-5-phosphate <=> D-Xylulose5-phosphate in the cytosol. L-ribulose-5-phosphate 4-epimerase (EC 5.1.3.4), no gene assigned.
- NADH + H+ + D-Lyxulose => NAD + Xylitol in the cytosol. Xylitol:NAD+ 2-oxidoreductase (D-xylulose-forming) (EC 1.1.1.9), no gene assigned.
- NADPH + H+ + D-Lyxulose => NADP + D-Lyxitol in the cytosol. D-arabinitol:NADP+ oxidoreductase (EC 1.1.1.287), no gene assigned.
- NADP + D-Lyxitol <=> NADPH + H+ + D-Ribulose in the cytosol. D-arabinitol:NADP+ oxidoreductase (EC 1.1.1.287), no gene assigned.
- ATP + D-Ribulose => ADP + D-Ribulose5-phosphate in the cytosol. ATP:D-ribulose 5-phosphotransferase (EC 2.7.1.16, 2.7.1.47), no gene assigned.
- D-Altronate => H2O + 2-keto-3-deoxygluconate in the cytosol. D-Altronate hydro-lyase (EC 4.2.1.7), no gene assigned.
- NADH + H+ + L-Arabinose => NAD + L-Lyxitol in the cytosol. L-Arabitol:NAD+ 1-oxidoreductase (EC 1.1.1.21), no gene assigned.
- NADPH + H+ + L-Arabinose => NADP + L-Lyxitol in the cytosol. L-Arabitol:NADP+ 1-oxidoreductase (EC 1.1.1.21), no gene assigned.
- L-Arabinose <=> L-Ribulose in the cytosol. L-Arabinose ketol-isomerase (EC 5.3.1.4), no gene assigned.
- ATP + L-Ribulose => ADP + L-ribulose-5-phosphate in the cytosol. ATP:L-ribulose 5-phosphotransferase (EC 2.7.1.16), no gene assigned.
- ATP + L-Lyxulose <=> ADP + L-Xylulose 1-phosphate in the cytosol. ATP:L-rhamnulose 1-phosphotransferase (EC 2.7.1.5), no gene assigned.
- L-Xylulose 1-phosphate => Glycerone-phosphate + Glycolaldehyde in the cytosol. L-Xylulose 1-phosphate lactaldehyde-lyase (EC 4.1.2.19), no gene assigned.
- NAD + D-Mannonate <=> NADH + H+ + D-Fructuronate in the cytosol. D-Mannonate:NAD+ 5-oxidoreductase (EC 1.1.1.57), no gene assigned.
- Glucuronate <=> D-Fructuronate in the cytosol. D-Glucuronate ketol-isomerase (EC 5.3.1.12), no gene assigned.
- NAD + D-Altronate <=> NADH + H+ + D-Tagaturonate in the cytosol. D-Altronate:NAD+ 3-oxidoreductase (EC 1.1.1.58), no gene assigned.
- D-Galacturonate <=> D-Tagaturonate in the cytosol. D-Galacturonate ketol-isomerase (EC 5.3.1.12), no gene assigned.
- 4-(4-Deoxy-alpha-D-gluc-4-enuronosyl)-D-galacturonate => 2 5-Dehydro-4-deoxy-D-glucuronate in the cytosol. 4-(4-Deoxy-alpha-D-gluc-4-enuronosyl)-D-galacturonate lyase (EC 4.2.2.6), no gene assigned.
- 5-Dehydro-4-deoxy-D-glucuronate <=> 2,5-Diketo-3-deoxy-D-gluconate in the cytosol. 5-Dehydro-4-deoxy-D-glucuronate ketol-isomerase (EC 5.3.1.17), no gene assigned.
- NADH + H+ + 2,5-Diketo-3-deoxy-D-gluconate => NAD + 2-keto-3-deoxygluconate in the cytosol. 2-Dehydro-3-deoxy-D-gluconate:NAD+ 5-oxidoreductase (EC 1.1.1.125, 1.1.1.127), no gene assigned.
- D-Mannonate => H2O + 2-keto-3-deoxygluconate in the cytosol. D-mannonate hydro-lyase (EC 4.2.1.8), no gene assigned.
- H2O + Digalacturonate => 2 D-Galacturonate in the cytosol. rxn05122 (EC 3.2.1.67), no gene assigned.
- H2O + Glucuronide => Alcohol + Glucuronate in the cytosol. beta-D-Glucuronoside glucuronosohydrolase (EC 3.2.1.31), no gene assigned.

Subsystem: Pentose and glucuronate interconversions